Organism: Lupinus albus
Source: MapMan bin assignment (PLAZA 5.0)

Genes assigned to this bin (2):
- Lalb_Chr11g0064271
- Lalb_Chr08g0243421

MapMan bin: Protein homeostasis > ubiquitin-proteasome system > 26S proteasome > 19S regulatory particle > non-ATPase components > regulatory component RPN6
Identifier: 19.2.5.2.2.5
Parent bin: Protein homeostasis > ubiquitin-proteasome system > 26S proteasome > 19S regulatory particle > non-ATPase components
